DUMP biosynthesis in Microvirga lupini

Class: Pyrimidine metabolism. Proteins placed by automatic annotation (unreviewed entries).

Sub-pathway: dUMP from dCTP (dUTP route)
Step 2 of 2: dUTP diphosphatase (EC 3.6.1.23). Genes: dut (FHR70_003206, A0A7W4VMW5)
  dUTP + H2O = dUMP + diphosphate + H(+) [RHEA:10248]
